One subsystem of Aeromonas_bestiarum_S24_bc24_testmultiplegenomes (TheMEMOLab/SalmonMicrobialGenomeAtlas_SMGA), a genome-scale metabolic model of Aeromonas bestiarum: 7 reactions and 7 genes.
The model file names no subsystems; reactions are grouped by the subsystem or pathway that their identifiers have in BiGG, VMH, KEGG or MetaCyc, so a group may be only a fragment of its pathway.

1. Hydrogen Coenzyme F420 oxidoreductase, EC 1.12.98.1
   Hydrogen + coF240 ⇌ coF240h  (cytosol)
   Genes: Aeromonas_bestiarum_S24_bc24__testmultiplegenomes.RAST.CDS.3674

2. S Formylglutathione hydrolase, EC 3.1.2.12
   H2O + S-Formylglutathione ⇌ H+ + Reduced glutathione + Formate  (cytosol)
   Genes: Aeromonas_bestiarum_S24_bc24__testmultiplegenomes.RAST.CDS.491

3. S hydroxymethylglutathione synthase, EC 4.4.1.22
   Reduced glutathione + Formaldehyde ⇌ Hydroxymethylglutathione  (cytosol)
   Genes: unknown gene

4. S hydroxymethylglutathione dehydrogenase, EC 1.-.-.-, 1.1.1.284
   NAD+ + Hydroxymethylglutathione ⇌ H+ + NADH + S-Formylglutathione  (cytosol)
   Genes: Aeromonas_bestiarum_S24_bc24__testmultiplegenomes.RAST.CDS.490

5. ATP D fructose 6 phosphate 1 phosphotransferase, EC 2.7.1.11
   ATP + D-Fructose 6-phosphate → H+ + ADP + D-Fructose 1,6-bisphosphate  (cytosol)
   Genes: Aeromonas_bestiarum_S24_bc24__testmultiplegenomes.RAST.CDS.2747

6. D Fructose 1 6 bisphosphate 1 phosphohydrolase, EC 3.1.3.11
   H2O + D-Fructose 1,6-bisphosphate → Phosphate + D-Fructose 6-phosphate  (cytosol)
   Genes: Aeromonas_bestiarum_S24_bc24__testmultiplegenomes.RAST.CDS.3099 or Aeromonas_bestiarum_S24_bc24__testmultiplegenomes.RAST.CDS.233

7. D fructose 1 6 bisphosphate D glyceraldehyde 3 phosphate lyase glycerone phosphate forming, EC 4.1.2.13
   D-Fructose 1,6-bisphosphate ⇌ Dihydroxyacetone phosphate + Glyceraldehyde 3-phosphate  (cytosol)
   Genes: Aeromonas_bestiarum_S24_bc24__testmultiplegenomes.RAST.CDS.4405

Subsystem: Methane metabolism